Target: PHRF1
Organism: Homo sapiens
Evidence: text mining, prediction, high-throughput screens or automatic expansion of pathway diagrams; not curated as such by hand
Identifier: Q9P1Y6
Protein name: PHD and RING finger domain-containing protein 1

Text-mined or predicted regulation:
Transcription factors without a cited paper, each regulates transcription of PHRF1: CEBPA, CTCF, EGR1, ESR1, ETS1, FOS, HNF4A, STAT1, TFAP2C [PAZAR, DoRothEA confidence D]; E2F4, ZNF263 [ARACNe-GTEx, PAZAR, DoRothEA confidence D]; EP300 [ENCODE-proximal]; THAP1 [ReMap, DoRothEA confidence D]